One subsystem of AGORA2 Bacillus licheniformis ERR2230161, a genome-scale metabolic model of Bacillus licheniformis ERR2230161, version 2.01: 12 reactions and 18 genes.

- N,N-diacetylchitobiose + Water <=> 2 N-acetyl-D-glucosamine in the cytosol. Hexosaminidase (EC 3.2.1.52), encoded by ERR2230161.contigs.RAST.CDS.469. MetaNetX MNXR5635.
- N-acetyl-D-glucosamine + ATP => N-acetyl-D-glucosamine 6-phosphate(2-) + ADP + proton in the cytosol. N-Acetylglucosamine Kinase (EC 2.7.1.59), no gene assigned. Rhea 17420; KEGG R01201; MetaNetX MNXR95249.
- N-acetyl-D-glucosamine 6-phosphate(2-) + Water => Acetate + D-Glucosamine 6-phosphate in the cytosol. N-Acetylglucosamine-6-Phosphate Deacetylase (EC 3.5.1.25), encoded by ERR2230161.contigs.RAST.CDS.1590. Rhea 22939; KEGG R02059; MetaNetX MNXR95528.
- D-Glucosamine 6-phosphate + Water => D-Fructose 6-phosphate + Ammonium in the cytosol. Glucosamine-6-Phosphate Deaminase (EC 3.5.99.6), encoded by ERR2230161.contigs.RAST.CDS.1591 or ERR2230161.contigs.RAST.CDS.1206. Rhea 12175; KEGG R00765; MetaNetX MNXR99905.
- D-Fructose 6-phosphate + L-glutamine => D-Glucosamine 6-phosphate + L-glutamate in the cytosol. Glutamine-Fructose-6-Phosphate Transaminase (EC 2.6.1.16), encoded by ERR2230161.contigs.RAST.CDS.482. MetaNetX MNXR100107.
- N-Acetyl-D-glucosamine 1-phosphate + proton + UTP => Diphosphate + UDP-N-acetyl-alpha-D-glucosamine(2-) in the cytosol. UDP-N-Acetylglucosamine Diphosphorylase (EC 2.7.7.23), encoded by ERR2230161.contigs.RAST.CDS.326 and ERR2230161.contigs.RAST.CDS.326. MetaNetX MNXR105033.
- UDP-N-acetyl-alpha-D-glucosamine(2-) <=> UDP-N-acetyl-D-mannosamine in the cytosol. UDP-N-acetylglucosamine 2-epimerase (EC 5.1.3.14), encoded by ERR2230161.contigs.RAST.CDS.4320. MetaNetX MNXR55976.
- UDP-N-acetyl-D-mannosamine + Undecaprenyl diphospho N-acetyl-glucosamine <=> N-Acetyl-beta-D-mannosaminyl-1,4-N-acetyl-D- glucosaminyldiphosphoundecaprenol + proton + UDP in the cytosol. beta-1,4-N-acetylmannosaminyltransferase (EC 2.4.1.187), encoded by ERR2230161.contigs.RAST.CDS.4308. MetaNetX MNXR71097.
- Water + 2 Nicotinamide adenine dinucleotide + UDP-N-acetyl-D-mannosamine => 3 proton + 2 Nicotinamide adenine dinucleotide - reduced + UDP-N-acetyl-D-mannosaminouronate in the cytosol. UDP-N-acetyl-D-mannosamine oxidoreductase (EC 1.1.1.336), encoded by ERR2230161.contigs.RAST.CDS.4321. MetaNetX MNXR55975.
- Water + UDP-N-acetyl-alpha-D-glucosamine(2-) <=> N-acetyl-D-mannosamine + proton + UDP in the cytosol. UDP-N-acetyl-D-glucosamine 2-epimerase (Hydrolysis) (EC 3.2.1.183, 5.1.3.14, 5.1.3.7), encoded by ERR2230161.contigs.RAST.CDS.4320. KEGG R00414; MetaNetX MNXR105025.
- UDP-N-acetyl-alpha-D-glucosamine(2-) <=> UDP-N-acetyl-D-galactosamine(2-) in the cytosol. UDP-N-Acetylglucosamine 4-Epimerase (EC 5.1.3.7), encoded by ERR2230161.contigs.RAST.CDS.1863 or ERR2230161.contigs.RAST.CDS.4296 or ERR2230161.contigs.RAST.CDS.1436 or ERR2230161.contigs.RAST.CDS.2547 or ERR2230161.contigs.RAST.CDS.2905 or ERR2230161.contigs.RAST.CDS.4564 or ERR2230161.contigs.RAST.CDS.1533. MetaNetX MNXR55978.
- Phosphoenolpyruvate + UDP-N-acetyl-alpha-D-glucosamine(2-) <=> hydrogenphosphate + UDP-N-acetyl-3-O-(1-carboxyvinyl)-D-glucosamine in the cytosol. UDP-N-acetylglucosamine 1-carboxyvinyltransferase (EC 2.5.1.7), encoded by ERR2230161.contigs.RAST.CDS.4476 or ERR2230161.contigs.RAST.CDS.4439. MetaNetX MNXR55980.

Genes: ERR2230161.contigs.RAST.CDS.1590, ERR2230161.contigs.RAST.CDS.469, ERR2230161.contigs.RAST.CDS.1591, ERR2230161.contigs.RAST.CDS.1206, ERR2230161.contigs.RAST.CDS.482, ERR2230161.contigs.RAST.CDS.4308, ERR2230161.contigs.RAST.CDS.4321, ERR2230161.contigs.RAST.CDS.4320, ERR2230161.contigs.RAST.CDS.1863, ERR2230161.contigs.RAST.CDS.4296, ERR2230161.contigs.RAST.CDS.1436, ERR2230161.contigs.RAST.CDS.2547, ERR2230161.contigs.RAST.CDS.2905, ERR2230161.contigs.RAST.CDS.4564, ERR2230161.contigs.RAST.CDS.1533, ERR2230161.contigs.RAST.CDS.4476, ERR2230161.contigs.RAST.CDS.4439, ERR2230161.contigs.RAST.CDS.326

Subsystem: Aminosugar metabolism